Organism: Oryza sativa ssp. indica
Source: MapMan bin assignment (PLAZA 5.0)

Genes assigned to this bin (1):
- OsR498G0203722400.01

MapMan bin: Vesicle trafficking > Golgi-ER retrograde trafficking > vesicle tethering > COG tethering complex > component COG4
Identifier: 22.2.3.1.4
Parent bin: Vesicle trafficking > Golgi-ER retrograde trafficking > vesicle tethering > COG tethering complex
